Type IV secretion system in Caldilinea aerophila DSM 14535 NBRC 104270

Genome GCF_000281175.1 (Chloroflexota); 1 of 18 orthologous groups present.

- TraF, Type IV secretion/DNA transfer system protease TraF (COG4959): CLDAP_RS03575 (WP_197537627.1, 194 aa)
Not found in this genome: VirB1 (COG6031), VirB2 (COG3838), VirB3 (COG3702), VirB4 (COG3451), VirB5 (COG6032), VirB6 (COG3704), VirB7 (COG6033), VirB8 (COG3736), VirB9 (COG3504), VirB10 (COG2948), VirB11 (COG0630), VirD2 (COG3843), VirD4 (COG3505), VirJ (COG3946), TrbD (COG5268), TrbF (COG3701), TrbL (COG3846)
